Organism: Zoysia pacifica
Source: PlantRegMap (part 8 of 13)

Genes with the motif in their promoter, continued:
Zpz_sc02173.1.g00160.1.am.mk, Zpz_sc03262.1.g00050.1.sm.mkhc, Zpz_sc07100.1.g00010.1.am.mk, Zpz_sc02864.1.g00060.1.am.mkhc, Zpz_sc02889.1.g00020.1.sm.mkhc, Zpz_sc00789.1.g00040.1.sm.mk, Zpz_sc01441.1.g00080.1.sm.mkhc, Zpz_sc00464.1.g00230.1.am.mk, Zpz_sc00001.1.g03020.1.am.mkhc, Zpz_sc00035.1.g00570.1.am.mk, Zpz_sc04363.1.g00020.1.sm.mkhc, Zpz_sc01059.1.g00030.1.am.mk, Zpz_sc03196.1.g00020.1.am.mkhc, Zpz_sc00235.1.g00360.1.sm.mk, Zpz_sc00234.1.g00080.1.sm.mk, Zpz_sc05141.1.g00020.1.am.mk, Zpz_sc00635.1.g00050.1.am.mk, Zpz_sc00025.1.g00380.1.am.mk, Zpz_sc03400.1.g00020.1.sm.mk, Zpz_sc00175.1.g00350.1.am.mk, Zpz_sc04850.1.g00010.1.sm.mkhc, Zpz_sc00104.1.g00690.1.am.mkhc, Zpz_sc00595.1.g00030.1.sm.mkhc, Zpz_sc02005.1.g00020.1.am.mk, Zpz_sc01557.1.g00040.1.sm.mkhc,
Zpz_sc00084.1.g00390.1.sm.mkhc, Zpz_sc01194.1.g00120.1.sm.mk, Zpz_sc07085.1.g00010.1.am.mk, Zpz_sc00183.1.g00160.1.am.mk, Zpz_sc00018.1.g00280.1.sm.mk, Zpz_sc00422.1.g00190.1.am.mk, Zpz_sc00012.1.g00410.1.am.mk, Zpz_sc01761.1.g00070.1.sm.mk, Zpz_sc00645.1.g00010.1.am.mk, Zpz_sc00273.1.g00200.1.am.mk, Zpz_sc04254.1.g00020.1.sm.mk, Zpz_sc01652.1.g00150.1.am.mkhc, Zpz_sc00466.1.g00040.1.es.mkhc, Zpz_sc03306.1.g00030.1.sm.mk, Zpz_sc03023.1.g00020.1.am.mkhc, Zpz_sc03809.1.g00060.1.am.mk, Zpz_sc00075.1.g00190.1.am.mk, Zpz_sc00642.1.g00020.1.am.mk, Zpz_sc00034.1.g00160.1.sm.mkhc, Zpz_sc01435.1.g00050.1.am.mk, Zpz_sc00299.1.g00100.1.am.mk, Zpz_sc02864.1.g00090.1.am.mk, Zpz_sc00133.1.g00140.1.es.mkhc, Zpz_sc00032.1.g00400.1.am.mk, Zpz_sc00724.1.g00020.1.sm.mk,
Zpz_sc00250.1.g00150.1.sm.mk, Zpz_sc00106.1.g00280.1.sm.mkhc, Zpz_sc00087.1.g00080.1.am.mkhc, Zpz_sc03486.1.g00010.1.am.mk, Zpz_sc00289.1.g00260.1.am.mk, Zpz_sc00296.1.g00060.1.am.mk, Zpz_sc02243.1.g00190.1.sm.mkhc, Zpz_sc00335.1.g00050.1.am.mk, Zpz_sc04511.1.g00030.1.sm.mkhc, Zpz_sc01874.1.g00010.1.am.mk, Zpz_sc04033.1.g00060.1.am.mk, Zpz_sc00374.1.g00280.1.sm.mkhc, Zpz_sc02017.1.g00040.1.am.mk, Zpz_sc04644.1.g00040.1.sm.mkhc, Zpz_sc03935.1.g00080.1.sm.mk, Zpz_sc00341.1.g00180.1.sm.mkhc, Zpz_sc00313.1.g00080.1.sm.mkhc, Zpz_sc05565.1.g00010.1.sm.mk, Zpz_sc01230.1.g00160.1.sm.mk, Zpz_sc08126.1.g00010.1.am.mk, Zpz_sc00315.1.g00190.1.sm.mk, Zpz_sc05310.1.g00020.1.am.mk, Zpz_sc00002.1.g01780.1.sm.mk, Zpz_sc00046.1.g00820.1.sm.mkhc, Zpz_sc00844.1.g00030.1.sm.mkhc,
Zpz_sc00268.1.g00300.1.am.mk, Zpz_sc00283.1.g00240.1.sm.mk, Zpz_sc00059.1.g00170.1.sm.mkhc, Zpz_sc01421.1.g00060.1.am.mkhc, Zpz_sc00088.1.g00190.1.am.mkhc, Zpz_sc00763.1.g00130.1.am.mkhc, Zpz_sc00087.1.g00260.1.am.mk, Zpz_sc02138.1.g00070.1.sm.mk, Zpz_sc01400.1.g00020.1.am.mk, Zpz_sc05793.1.g00010.1.am.mk, Zpz_sc00438.1.g00290.1.am.mk, Zpz_sc04141.1.g00030.1.sm.mk, Zpz_sc00603.1.g00040.1.am.mk, Zpz_sc00877.1.g00080.1.sm.mk, Zpz_sc00505.1.g00070.1.am.mk, Zpz_sc00364.1.g00060.1.sm.mk, Zpz_sc00476.1.g00170.1.sm.mk, Zpz_sc00495.1.g00460.1.am.mk, Zpz_sc00072.1.g00490.1.sm.mkhc, Zpz_sc00084.1.g00100.1.am.mk, Zpz_sc02122.1.g00040.1.sm.mk, Zpz_sc00065.1.g00040.1.sm.mk, Zpz_sc01002.1.g00040.1.am.mk, Zpz_sc04960.1.g00010.1.sm.mk, Zpz_sc00371.1.g00190.1.sm.mk,
Zpz_sc02784.1.g00040.1.am.mk, Zpz_sc04938.1.g00020.1.am.mk, Zpz_sc00099.1.g00060.1.am.mk, Zpz_sc01235.1.g00200.1.sm.mkhc, Zpz_sc00006.1.g00260.1.am.mk, Zpz_sc01749.1.g00020.1.am.mk, Zpz_sc01672.1.g00060.1.sm.mkhc, Zpz_sc00222.1.g00170.1.am.mk, Zpz_sc00935.1.g00180.1.sm.mk, Zpz_sc02795.1.g00040.1.sm.mkhc, Zpz_sc00057.1.g00130.1.sm.mkhc, Zpz_sc02933.1.g00040.1.sm.mk, Zpz_sc00457.1.g00030.1.sm.mkhc, Zpz_sc00871.1.g00090.1.sm.mk, Zpz_sc00661.1.g00380.1.am.mkhc, Zpz_sc07049.1.g00010.1.am.mk, Zpz_sc00398.1.g00140.1.am.mk, Zpz_sc00291.1.g00170.1.sm.mkhc, Zpz_sc00373.1.g00310.1.sm.mkhc, Zpz_sc00342.1.g00010.1.am.mk, Zpz_sc00897.1.g00020.1.am.mk, Zpz_sc00034.1.g00810.1.am.mk, Zpz_sc01255.1.g00120.1.am.mk, Zpz_sc01808.1.g00110.1.sm.mkhc, Zpz_sc04926.1.g00030.1.am.mk,
Zpz_sc00811.1.g00350.1.sm.mkhc, Zpz_sc02593.1.g00040.1.sm.mk, Zpz_sc00838.1.g00160.1.sm.mk, Zpz_sc00026.1.g01110.1.sm.mk, Zpz_sc00027.1.g00800.1.sm.mk, Zpz_sc01024.1.g00060.1.sm.mkhc, Zpz_sc04526.1.g00020.1.am.mk, Zpz_sc01187.1.g00040.1.sm.mk, Zpz_sc00827.1.g00080.1.am.mk, Zpz_sc03355.1.g00050.1.am.mk, Zpz_sc03510.1.g00030.1.am.mk, Zpz_sc01140.1.g00080.1.am.mk, Zpz_sc04164.1.g00030.1.sm.mk, Zpz_sc00511.1.g00120.1.sm.mk, Zpz_sc03841.1.g00050.1.am.mk, Zpz_sc02763.1.g00070.1.sm.mk, Zpz_sc04271.1.g00030.1.sm.mk, Zpz_sc00380.1.g00060.1.sm.mk, Zpz_sc01406.1.g00030.1.sm.mk, Zpz_sc02266.1.g00040.1.am.mk, Zpz_sc05015.1.g00010.1.am.mk, Zpz_sc00210.1.g00060.1.sm.mk, Zpz_sc01150.1.g00190.1.am.mk, Zpz_sc02294.1.g00020.1.am.mk, Zpz_sc02025.1.g00050.1.am.mkhc,
Zpz_sc02292.1.g00040.1.am.mk, Zpz_sc02456.1.g00030.1.sm.mkhc, Zpz_sc00764.1.g00330.1.am.mk, Zpz_sc02391.1.g00100.1.sm.mkhc, Zpz_sc01952.1.g00140.1.am.mk, Zpz_sc04592.1.g00020.1.sm.mkhc, Zpz_sc03615.1.g00020.1.am.mk, Zpz_sc00187.1.g00020.1.am.mk, Zpz_sc01397.1.g00130.1.sm.mkhc, Zpz_sc00007.1.g01240.1.am.mk, Zpz_sc03845.1.g00050.1.am.mk, Zpz_sc02786.1.g00010.1.am.mk, Zpz_sc01179.1.g00140.1.am.mk, Zpz_sc00445.1.g00090.1.am.mk, Zpz_sc00330.1.g00250.1.am.mk, Zpz_sc01439.1.g00100.1.sm.mk, Zpz_sc05187.1.g00030.1.am.mk, Zpz_sc01989.1.g00010.1.sm.mk, Zpz_sc01184.1.g00030.1.am.mk, Zpz_sc03739.1.g00020.1.sm.mk, Zpz_sc00681.1.g00050.1.am.mk, Zpz_sc00002.1.g01660.1.am.mk, Zpz_sc00074.1.g00390.1.sm.mkhc, Zpz_sc00514.1.g00240.1.am.mkhc, Zpz_sc00013.1.g01380.1.am.mk,
Zpz_sc00522.1.g00050.1.sm.mkhc, Zpz_sc00868.1.g00140.1.sm.mkhc, Zpz_sc01770.1.g00170.1.sm.mkhc, Zpz_sc01025.1.g00090.1.am.mk, Zpz_sc04088.1.g00010.1.am.mk, Zpz_sc00783.1.g00220.1.sm.mk, Zpz_sc00394.1.g00080.1.sm.mkhc, Zpz_sc00930.1.g00040.1.am.mk, Zpz_sc05281.1.g00020.1.am.mk, Zpz_sc00377.1.g00030.1.sm.mkhc, Zpz_sc01824.1.g00170.1.am.mk, Zpz_sc01870.1.g00130.1.am.mk, Zpz_sc02083.1.g00090.1.es.mkhc, Zpz_sc01959.1.g00120.1.am.mk, Zpz_sc00145.1.g00140.1.am.mk, Zpz_sc06020.1.g00010.1.am.mkhc, Zpz_sc02319.1.g00090.1.sm.mk, Zpz_sc01772.1.g00040.1.sm.mkhc, Zpz_sc00089.1.g00020.1.am.mk, Zpz_sc00841.1.g00080.1.sm.mk, Zpz_sc00237.1.g00460.1.am.mk, Zpz_sc00896.1.g00100.1.am.mk, Zpz_sc00407.1.g00200.1.sm.mkhc, Zpz_sc00278.1.g00320.1.sm.mkhc, Zpz_sc01264.1.g00070.1.am.mk,
Zpz_sc03685.1.g00030.1.am.mk, Zpz_sc01328.1.g00080.1.am.mkhc, Zpz_sc00276.1.g00110.1.am.mk, Zpz_sc00001.1.g01180.1.am.mk, Zpz_sc00648.1.g00010.1.sm.mk, Zpz_sc03402.1.g00030.1.sm.mkhc, Zpz_sc00853.1.g00080.1.am.mkhc, Zpz_sc00018.1.g00050.1.am.mk, Zpz_sc00079.1.g00290.1.am.mk, Zpz_sc00244.1.g00040.1.am.mk, Zpz_sc01328.1.g00100.1.am.mk, Zpz_sc01334.1.g00090.1.sm.mkhc, Zpz_sc00493.1.g00080.1.am.mk, Zpz_sc01034.1.g00060.1.am.mk, Zpz_sc00681.1.g00010.1.am.mk, Zpz_sc00088.1.g00630.1.am.mk, Zpz_sc01158.1.g00110.1.am.mk, Zpz_sc02328.1.g00010.1.am.mk, Zpz_sc01816.1.g00030.1.am.mk, Zpz_sc00060.1.g00650.1.sm.mk, Zpz_sc00486.1.g00170.1.am.mk, Zpz_sc01747.1.g00030.1.am.mk, Zpz_sc00905.1.g00100.1.sm.mk, Zpz_sc04798.1.g00010.1.am.mk, Zpz_sc00090.1.g00340.1.sm.mkhc,
Zpz_sc03300.1.g00010.1.sm.mk, Zpz_sc00936.1.g00080.1.am.mkhc, Zpz_sc00369.1.g00010.1.sm.mkhc, Zpz_sc00107.1.g00450.1.sm.mk, Zpz_sc01771.1.g00040.1.sm.mk, Zpz_sc03562.1.g00020.1.am.mk, Zpz_sc00123.1.g00250.1.am.mk, Zpz_sc01966.1.g00120.1.sm.mkhc, Zpz_sc00799.1.g00030.1.sm.mk, Zpz_sc00441.1.g00070.1.sm.mkhc, Zpz_sc00004.1.g01490.1.sm.mk, Zpz_sc08565.1.g00010.1.am.mk, Zpz_sc02627.1.g00020.1.sm.mkhc, Zpz_sc00580.1.g00140.1.sm.mk, Zpz_sc01456.1.g00040.1.am.mk, Zpz_sc00823.1.g00150.1.sm.mk, Zpz_sc00097.1.g00840.1.am.mk, Zpz_sc00919.1.g00150.1.am.mk, Zpz_sc01250.1.g00170.1.sm.mkhc, Zpz_sc01216.1.g00010.1.am.mkhc, Zpz_sc00976.1.g00040.1.sm.mkhc, Zpz_sc01565.1.g00100.1.sm.mk, Zpz_sc02576.1.g00090.1.sm.mk, Zpz_sc01711.1.g00040.1.am.mk, Zpz_sc01211.1.g00080.1.sm.mkhc,
Zpz_sc00024.1.g00670.1.am.mk, Zpz_sc00421.1.g00330.1.am.mk, Zpz_sc07406.1.g00010.1.am.mk, Zpz_sc06934.1.g00010.1.am.mk, Zpz_sc00375.1.g00450.1.sm.mk, Zpz_sc02434.1.g00080.1.sm.mk, Zpz_sc00661.1.g00360.1.sm.mkhc, Zpz_sc00653.1.g00190.1.sm.mkhc, Zpz_sc02540.1.g00020.1.sm.mkhc, Zpz_sc05386.1.g00030.1.am.mk, Zpz_sc08251.1.g00010.1.sm.mkhc, Zpz_sc00550.1.g00260.1.am.mkhc, Zpz_sc00902.1.g00120.1.sm.mk, Zpz_sc00012.1.g00350.1.am.mk, Zpz_sc00322.1.g00460.1.am.mkhc, Zpz_sc00192.1.g00140.1.am.mk, Zpz_sc00309.1.g00030.1.sm.mkhc, Zpz_sc01847.1.g00150.1.am.mk, Zpz_sc01634.1.g00110.1.am.mkhc, Zpz_sc03767.1.g00010.1.sm.mk, Zpz_sc00037.1.g00310.1.am.mk, Zpz_sc01253.1.g00050.1.sm.mk, Zpz_sc00208.1.g00230.1.am.mk, Zpz_sc00020.1.g00990.1.am.mk, Zpz_sc00039.1.g00550.1.am.mkhc,
Zpz_sc00898.1.g00060.1.am.mk, Zpz_sc01531.1.g00060.1.sm.mkhc, Zpz_sc00607.1.g00070.1.sm.mk, Zpz_sc01831.1.g00040.1.sm.mk, Zpz_sc00126.1.g00260.1.sm.mk, Zpz_sc00097.1.g00030.1.sm.mkhc, Zpz_sc00055.1.g00390.1.sm.mkhc, Zpz_sc01277.1.g00090.1.sm.mk, Zpz_sc00032.1.g00100.1.sm.mkhc, Zpz_sc07544.1.g00020.1.am.mk, Zpz_sc01394.1.g00070.1.sm.mkhc, Zpz_sc00592.1.g00130.1.sm.mk, Zpz_sc00294.1.g00150.1.sm.mkhc, Zpz_sc04810.1.g00010.1.sm.mkhc, Zpz_sc00627.1.g00090.1.sm.mk, Zpz_sc02302.1.g00160.1.sm.mkhc, Zpz_sc02672.1.g00050.1.sm.mk, Zpz_sc02924.1.g00120.1.sm.mk, Zpz_sc00223.1.g00440.1.am.mk, Zpz_sc00111.1.g00640.1.sm.mkhc, Zpz_sc01581.1.g00160.1.sm.mkhc, Zpz_sc00341.1.g00010.1.am.mk, Zpz_sc04644.1.g00020.1.am.mk, Zpz_sc04778.1.g00020.1.am.mk, Zpz_sc00357.1.g00270.1.sm.mkhc,
Zpz_sc00146.1.g00390.1.am.mk, Zpz_sc00819.1.g00060.1.am.mk, Zpz_sc00679.1.g00110.1.am.mk, Zpz_sc00407.1.g00220.1.am.mk, Zpz_sc00260.1.g00190.1.am.mk, Zpz_sc00803.1.g00160.1.am.mkhc, Zpz_sc00144.1.g00270.1.sm.mkhc, Zpz_sc00408.1.g00050.1.am.mk, Zpz_sc03319.1.g00030.1.sm.mk, Zpz_sc01668.1.g00170.1.am.mk, Zpz_sc00272.1.g00140.1.am.mk, Zpz_sc02801.1.g00020.1.sm.mkhc, Zpz_sc01655.1.g00020.1.sm.mk, Zpz_sc03216.1.g00060.1.am.mk, Zpz_sc01780.1.g00040.1.am.mk, Zpz_sc01081.1.g00150.1.am.mk, Zpz_sc01687.1.g00120.1.sm.mk, Zpz_sc00104.1.g00430.1.am.mk, Zpz_sc00375.1.g00190.1.am.mk, Zpz_sc03528.1.g00040.1.sm.mkhc, Zpz_sc02114.1.g00020.1.sm.mk, Zpz_sc02263.1.g00050.1.am.mk, Zpz_sc00515.1.g00150.1.am.mk, Zpz_sc00835.1.g00010.1.am.mk, Zpz_sc02298.1.g00110.1.sm.mkhc,
Zpz_sc00916.1.g00010.1.am.mk, Zpz_sc00606.1.g00370.1.sm.mkhc, Zpz_sc02745.1.g00040.1.sm.mkhc, Zpz_sc01649.1.g00070.1.am.mk, Zpz_sc01935.1.g00070.1.am.mkhc, Zpz_sc00165.1.g00630.1.am.mk, Zpz_sc00027.1.g00030.1.am.mk, Zpz_sc04848.1.g00010.1.am.mk, Zpz_sc00073.1.g00290.1.am.mkhc, Zpz_sc00293.1.g00180.1.sm.mk, Zpz_sc00002.1.g01060.1.am.mkhc, Zpz_sc04374.1.g00010.1.am.mk, Zpz_sc02588.1.g00070.1.sm.mkhc, Zpz_sc00187.1.g00410.1.am.mk, Zpz_sc03486.1.g00040.1.am.mk, Zpz_sc01051.1.g00220.1.am.mk, Zpz_sc02926.1.g00040.1.am.mk, Zpz_sc00030.1.g00960.1.am.mk, Zpz_sc00006.1.g00140.1.sm.mk, Zpz_sc02279.1.g00010.1.am.mk, Zpz_sc01274.1.g00010.1.am.mk, Zpz_sc00429.1.g00100.1.sm.mk, Zpz_sc00152.1.g00140.1.am.mk, Zpz_sc05446.1.g00020.1.am.mk, Zpz_sc00802.1.g00140.1.sm.mkhc,
Zpz_sc00943.1.g00150.1.sm.mk, Zpz_sc00182.1.g00020.1.am.mk, Zpz_sc00947.1.g00040.1.am.mk, Zpz_sc00039.1.g00620.1.sm.mkhc, Zpz_sc02585.1.g00020.1.am.mk, Zpz_sc00409.1.g00050.1.am.mk, Zpz_sc00800.1.g00030.1.am.mk, Zpz_sc02285.1.g00090.1.am.mk, Zpz_sc00590.1.g00120.1.am.mk, Zpz_sc01042.1.g00180.1.am.mk, Zpz_sc00195.1.g00020.1.sm.mkhc, Zpz_sc00721.1.g00040.1.am.mk, Zpz_sc01633.1.g00170.1.sm.mkhc, Zpz_sc00364.1.g00120.1.sm.mkhc, Zpz_sc00016.1.g01300.1.sm.mk, Zpz_sc00090.1.g00500.1.am.mk, Zpz_sc02943.1.g00030.1.sm.mk, Zpz_sc00916.1.g00130.1.sm.mkhc, Zpz_sc03714.1.g00030.1.am.mk, Zpz_sc00120.1.g00630.1.sm.mkhc, Zpz_sc00644.1.g00300.1.sm.mkhc, Zpz_sc02167.1.g00010.1.am.mk, Zpz_sc00531.1.g00030.1.sm.mkhc, Zpz_sc03534.1.g00040.1.sm.mk, Zpz_sc03559.1.g00020.1.am.mk,
Zpz_sc01315.1.g00020.1.sm.mkhc, Zpz_sc01714.1.g00080.1.sm.mk, Zpz_sc02539.1.g00090.1.am.mk, Zpz_sc04147.1.g00030.1.sm.mk, Zpz_sc00458.1.g00160.1.sm.mkhc, Zpz_sc00001.1.g02150.1.am.mk, Zpz_sc00035.1.g00320.1.sm.mkhc, Zpz_sc01413.1.g00050.1.sm.mk, Zpz_sc00171.1.g00320.1.sm.mkhc, Zpz_sc01581.1.g00180.1.am.mkhc, Zpz_sc02351.1.g00050.1.am.mk, Zpz_sc00514.1.g00070.1.am.mk, Zpz_sc02474.1.g00030.1.am.mk, Zpz_sc00195.1.g00270.1.am.mk, Zpz_sc01782.1.g00040.1.sm.mk, Zpz_sc00066.1.g00120.1.am.mk, Zpz_sc02630.1.g00020.1.am.mk, Zpz_sc03587.1.g00060.1.am.mk, Zpz_sc02612.1.g00060.1.am.mkhc, Zpz_sc01281.1.g00050.1.sm.mkhc, Zpz_sc00080.1.g00140.1.am.mk, Zpz_sc00569.1.g00390.1.sm.mk, Zpz_sc00851.1.g00290.1.sm.mk, Zpz_sc00150.1.g00140.1.am.mk, Zpz_sc00665.1.g00180.1.sm.mkhc,
Zpz_sc01482.1.g00240.1.am.mk, Zpz_sc00700.1.g00140.1.am.mkhc, Zpz_sc02713.1.g00070.1.sm.mkhc, Zpz_sc02863.1.g00020.1.sm.mkhc, Zpz_sc00924.1.g00040.1.am.mk, Zpz_sc01218.1.g00160.1.am.mk, Zpz_sc00024.1.g00590.1.am.mk, Zpz_sc00785.1.g00140.1.am.mk, Zpz_sc00254.1.g00250.1.sm.mk, Zpz_sc02676.1.g00130.1.sm.mkhc, Zpz_sc01006.1.g00110.1.am.mk, Zpz_sc00658.1.g00070.1.am.mk, Zpz_sc02324.1.g00010.1.es.mkhc, Zpz_sc00021.1.g00630.1.am.mk, Zpz_sc01892.1.g00050.1.am.mk, Zpz_sc03758.1.g00040.1.am.mk, Zpz_sc00687.1.g00040.1.am.mkhc, Zpz_sc00029.1.g00560.1.am.mk, Zpz_sc07062.1.g00010.1.am.mk, Zpz_sc02317.1.g00090.1.am.mk, Zpz_sc00121.1.g00600.1.sm.mkhc, Zpz_sc01134.1.g00060.1.am.mk, Zpz_sc01298.1.g00150.1.sm.mkhc, Zpz_sc00629.1.g00130.1.sm.mkhc, Zpz_sc01176.1.g00170.1.sm.mk,
Zpz_sc00395.1.g00230.1.sm.mkhc, Zpz_sc00586.1.g00260.1.sm.mk, Zpz_sc01479.1.g00180.1.sm.mkhc, Zpz_sc03721.1.g00020.1.am.mk, Zpz_sc02363.1.g00080.1.sm.mk, Zpz_sc06278.1.g00020.1.am.mk, Zpz_sc00700.1.g00080.1.am.mk, Zpz_sc02302.1.g00090.1.sm.mk, Zpz_sc00500.1.g00080.1.sm.mk, Zpz_sc00137.1.g00200.1.am.mk, Zpz_sc00726.1.g00050.1.am.mk, Zpz_sc01591.1.g00210.1.sm.mk, Zpz_sc01748.1.g00130.1.am.mk, Zpz_sc02400.1.g00120.1.sm.mk, Zpz_sc00847.1.g00070.1.am.mk, Zpz_sc00060.1.g00830.1.sm.mkhc, Zpz_sc00876.1.g00130.1.sm.mkhc, Zpz_sc02511.1.g00010.1.am.mk, Zpz_sc03312.1.g00020.1.am.mk, Zpz_sc02183.1.g00060.1.am.mk, Zpz_sc05575.1.g00010.1.am.mkhc, Zpz_sc00053.1.g00620.1.am.mk, Zpz_sc04852.1.g00010.1.am.mk, Zpz_sc05260.1.g00020.1.am.mk, Zpz_sc06716.1.g00020.1.sm.mk,
Zpz_sc02095.1.g00140.1.sm.mkhc, Zpz_sc02201.1.g00060.1.am.mk, Zpz_sc00199.1.g00120.1.am.mk, Zpz_sc02782.1.g00070.1.am.mk, Zpz_sc01943.1.g00020.1.am.mk, Zpz_sc00244.1.g00390.1.am.mkhc, Zpz_sc00870.1.g00180.1.am.mk, Zpz_sc00268.1.g00230.1.am.mkhc, Zpz_sc02842.1.g00010.1.sm.mkhc, Zpz_sc00046.1.g00620.1.sm.mk, Zpz_sc01714.1.g00020.1.sm.mkhc, Zpz_sc00308.1.g00100.1.am.mk, Zpz_sc01337.1.g00160.1.sm.mk, Zpz_sc02498.1.g00080.1.am.mk, Zpz_sc00236.1.g00320.1.sm.mkhc, Zpz_sc00036.1.g00760.1.am.mk, Zpz_sc01743.1.g00050.1.am.mk, Zpz_sc00024.1.g00140.1.am.mk, Zpz_sc02391.1.g00070.1.am.mkhc, Zpz_sc03910.1.g00030.1.am.mkhc, Zpz_sc00986.1.g00030.1.am.mkhc, Zpz_sc01540.1.g00130.1.sm.mkhc, Zpz_sc04953.1.g00010.1.am.mk, Zpz_sc00311.1.g00190.1.sm.mkhc, Zpz_sc02860.1.g00080.1.am.mk,
Zpz_sc01243.1.g00060.1.am.mk, Zpz_sc01200.1.g00100.1.sm.mkhc, Zpz_sc00359.1.g00230.1.am.mk, Zpz_sc00087.1.g00100.1.am.mk, Zpz_sc01045.1.g00170.1.am.mk, Zpz_sc02198.1.g00010.1.am.mk, Zpz_sc00223.1.g00330.1.sm.mk, Zpz_sc02050.1.g00070.1.sm.mk, Zpz_sc00612.1.g00050.1.sm.mk, Zpz_sc00110.1.g00280.1.am.mkhc, Zpz_sc00008.1.g00580.1.sm.mk, Zpz_sc01187.1.g00090.1.am.mk, Zpz_sc00038.1.g00050.1.sm.mk, Zpz_sc08141.1.g00010.1.sm.mkhc, Zpz_sc03555.1.g00060.1.sm.mk, Zpz_sc01632.1.g00060.1.am.mkhc, Zpz_sc01569.1.g00030.1.am.mk, Zpz_sc00066.1.g00020.1.am.mk, Zpz_sc00368.1.g00210.1.am.mk, Zpz_sc08143.1.g00010.1.am.mk, Zpz_sc02025.1.g00070.1.sm.mk, Zpz_sc02287.1.g00070.1.sm.mk, Zpz_sc00013.1.g01100.1.sm.mk, Zpz_sc03245.1.g00030.1.sm.mk, Zpz_sc00016.1.g01430.1.am.mk,
Zpz_sc00539.1.g00010.1.sm.mk, Zpz_sc01990.1.g00080.1.am.mk, Zpz_sc00223.1.g00500.1.am.mk, Zpz_sc04619.1.g00030.1.sm.mk, Zpz_sc02765.1.g00020.1.am.mk, Zpz_sc00734.1.g00110.1.am.mk, Zpz_sc00161.1.g00010.1.sm.mk, Zpz_sc00521.1.g00330.1.sm.mkhc, Zpz_sc01286.1.g00040.1.sm.mk, Zpz_sc00642.1.g00110.1.am.mk, Zpz_sc01161.1.g00040.1.am.mk, Zpz_sc01286.1.g00030.1.am.mk, Zpz_sc03561.1.g00060.1.sm.mk, Zpz_sc00895.1.g00040.1.am.mk, Zpz_sc00115.1.g00320.1.sm.mk, Zpz_sc01998.1.g00030.1.sm.mk, Zpz_sc02182.1.g00010.1.sm.mkhc, Zpz_sc03204.1.g00020.1.sm.mkhc, Zpz_sc00005.1.g00440.1.am.mk, Zpz_sc00846.1.g00050.1.sm.mk, Zpz_sc01323.1.g00100.1.am.mk, Zpz_sc03123.1.g00030.1.am.mk, Zpz_sc03640.1.g00040.1.sm.mk, Zpz_sc01136.1.g00010.1.sm.mkhc, Zpz_sc00505.1.g00190.1.sm.mkhc,
Zpz_sc02657.1.g00010.1.am.mk, Zpz_sc03463.1.g00030.1.sm.mkhc, Zpz_sc01738.1.g00050.1.sm.mkhc, Zpz_sc02368.1.g00120.1.am.mk, Zpz_sc02508.1.g00050.1.sm.mkhc, Zpz_sc07197.1.g00010.1.am.mk, Zpz_sc01599.1.g00080.1.am.mk, Zpz_sc00311.1.g00500.1.am.mk, Zpz_sc00114.1.g00170.1.sm.mkhc, Zpz_sc02315.1.g00040.1.am.mk, Zpz_sc00134.1.g00540.1.sm.mk, Zpz_sc00885.1.g00070.1.sm.mk, Zpz_sc00985.1.g00020.1.am.mk, Zpz_sc04619.1.g00040.1.am.mk, Zpz_sc02609.1.g00040.1.am.mk, Zpz_sc00003.1.g00370.1.am.mk, Zpz_sc00190.1.g00290.1.am.mk, Zpz_sc02149.1.g00040.1.am.mk, Zpz_sc00575.1.g00010.1.sm.mk, Zpz_sc00372.1.g00060.1.sm.mkhc, Zpz_sc06964.1.g00020.1.am.mk, Zpz_sc00424.1.g00020.1.am.mk, Zpz_sc00820.1.g00200.1.sm.mk, Zpz_sc01060.1.g00060.1.sm.mkhc, Zpz_sc00086.1.g00050.1.am.mk,
Zpz_sc00999.1.g00200.1.sm.mkhc, Zpz_sc00531.1.g00050.1.sm.mk, Zpz_sc01893.1.g00080.1.am.mk, Zpz_sc01423.1.g00110.1.am.mk, Zpz_sc01441.1.g00150.1.am.mk, Zpz_sc00407.1.g00040.1.sm.mk, Zpz_sc01533.1.g00020.1.am.mk, Zpz_sc00226.1.g00100.1.am.mkhc, Zpz_sc00563.1.g00350.1.sm.mkhc, Zpz_sc02443.1.g00030.1.sm.mk, Zpz_sc02583.1.g00040.1.am.mk, Zpz_sc02503.1.g00020.1.sm.mkhc, Zpz_sc00263.1.g00430.1.sm.mkhc, Zpz_sc01089.1.g00190.1.sm.mk, Zpz_sc00931.1.g00260.1.sm.mk, Zpz_sc01005.1.g00070.1.sm.mk, Zpz_sc00165.1.g00050.1.sm.mk, Zpz_sc03129.1.g00020.1.am.mk, Zpz_sc00153.1.g00040.1.sm.mk, Zpz_sc01784.1.g00020.1.am.mk, Zpz_sc02456.1.g00070.1.am.mk, Zpz_sc03069.1.g00030.1.sm.mk, Zpz_sc00080.1.g00380.1.sm.mkhc, Zpz_sc00341.1.g00290.1.sm.mkhc, Zpz_sc00015.1.g00220.1.sm.mk,
Zpz_sc00181.1.g00070.1.am.mk, Zpz_sc04947.1.g00010.1.am.mk, Zpz_sc02445.1.g00010.1.sm.mk, Zpz_sc01581.1.g00100.1.am.mkhc, Zpz_sc00207.1.g00100.1.am.mk, Zpz_sc00257.1.g00350.1.sm.mkhc, Zpz_sc00123.1.g00190.1.sm.mkhc, Zpz_sc02650.1.g00020.1.am.mk, Zpz_sc01701.1.g00150.1.sm.mk, Zpz_sc00569.1.g00340.1.am.mk, Zpz_sc02488.1.g00020.1.am.mk, Zpz_sc01283.1.g00130.1.sm.mkhc, Zpz_sc00125.1.g00230.1.sm.mkhc, Zpz_sc00035.1.g00600.1.sm.mk, Zpz_sc04511.1.g00040.1.sm.mkhc, Zpz_sc00841.1.g00210.1.am.mkhc, Zpz_sc03385.1.g00040.1.sm.mkhc, Zpz_sc07017.1.g00010.1.am.mk, Zpz_sc00034.1.g00010.1.am.mkhc, Zpz_sc01729.1.g00140.1.am.mk, Zpz_sc03208.1.g00040.1.am.mk, Zpz_sc00444.1.g00250.1.sm.mk, Zpz_sc03612.1.g00050.1.sm.mk, Zpz_sc00001.1.g01040.1.am.mkhc, Zpz_sc00040.1.g00170.1.am.mk,
Zpz_sc00445.1.g00370.1.am.mk, Zpz_sc02728.1.g00010.1.sm.mk, Zpz_sc00063.1.g00170.1.am.mkhc, Zpz_sc03665.1.g00040.1.sm.mkhc, Zpz_sc01519.1.g00020.1.am.mk, Zpz_sc00443.1.g00370.1.am.mk, Zpz_sc02465.1.g00010.1.am.mk, Zpz_sc01916.1.g00050.1.sm.mkhc, Zpz_sc04710.1.g00010.1.am.mk, Zpz_sc01127.1.g00050.1.am.mk, Zpz_sc00539.1.g00040.1.am.mk, Zpz_sc00759.1.g00110.1.sm.mk, Zpz_sc00941.1.g00040.1.am.mk, Zpz_sc01354.1.g00020.1.sm.mk, Zpz_sc00337.1.g00090.1.am.mkhc, Zpz_sc01859.1.g00120.1.am.mkhc, Zpz_sc01886.1.g00040.1.am.mk, Zpz_sc02863.1.g00100.1.am.mkhc, Zpz_sc00004.1.g00850.1.sm.mk, Zpz_sc00289.1.g00100.1.am.mk, Zpz_sc00155.1.g00310.1.am.mk, Zpz_sc00292.1.g00390.1.am.mk, Zpz_sc00267.1.g00130.1.am.mk, Zpz_sc01124.1.g00090.1.es.mkhc, Zpz_sc00029.1.g00750.1.sm.mkhc,
Zpz_sc00228.1.g00140.1.am.mk, Zpz_sc06334.1.g00010.1.am.mkhc, Zpz_sc00088.1.g00080.1.sm.mkhc, Zpz_sc00322.1.g00410.1.am.mk, Zpz_sc01304.1.g00120.1.sm.mk, Zpz_sc00667.1.g00020.1.sm.mkhc, Zpz_sc02717.1.g00030.1.sm.mkhc, Zpz_sc00005.1.g00030.1.sm.mkhc, Zpz_sc00886.1.g00030.1.sm.mk, Zpz_sc02007.1.g00010.1.sm.mk, Zpz_sc04186.1.g00020.1.am.mk, Zpz_sc00724.1.g00160.1.am.mk, Zpz_sc00697.1.g00100.1.sm.mk, Zpz_sc05771.1.g00010.1.am.mk, Zpz_sc00975.1.g00090.1.am.mk, Zpz_sc00196.1.g00330.1.am.mk, Zpz_sc00160.1.g00470.1.sm.mkhc, Zpz_sc00690.1.g00160.1.am.mk, Zpz_sc00236.1.g00520.1.am.mk, Zpz_sc00124.1.g00620.1.am.mkhc, Zpz_sc02084.1.g00130.1.am.mk, Zpz_sc02214.1.g00060.1.am.mk, Zpz_sc01372.1.g00110.1.am.mk, Zpz_sc05908.1.g00010.1.es.mkhc, Zpz_sc00196.1.g00310.1.am.mkhc,
Zpz_sc02866.1.g00080.1.am.mk, Zpz_sc00115.1.g00020.1.am.mk, Zpz_sc00126.1.g00090.1.am.mk, Zpz_sc00471.1.g00010.1.am.mk, Zpz_sc02774.1.g00050.1.am.mkhc, Zpz_sc00833.1.g00110.1.am.mk, Zpz_sc00035.1.g00220.1.sm.mkhc, Zpz_sc00130.1.g00080.1.sm.mk, Zpz_sc00639.1.g00030.1.sm.mk, Zpz_sc01445.1.g00070.1.am.mkhc, Zpz_sc00055.1.g00440.1.sm.mkhc, Zpz_sc02084.1.g00020.1.am.mk, Zpz_sc00011.1.g00220.1.am.mk, Zpz_sc00357.1.g00100.1.am.mk, Zpz_sc00967.1.g00020.1.am.mk, Zpz_sc00873.1.g00100.1.sm.mk, Zpz_sc00470.1.g00130.1.am.mkhc, Zpz_sc00532.1.g00170.1.am.mk, Zpz_sc00002.1.g01750.1.am.mk, Zpz_sc01904.1.g00020.1.am.mkhc, Zpz_sc00088.1.g00810.1.am.mk, Zpz_sc01008.1.g00230.1.sm.mkhc, Zpz_sc00023.1.g00050.1.sm.mkhc, Zpz_sc00167.1.g00170.1.sm.mk, Zpz_sc00321.1.g00190.1.sm.mk,
Zpz_sc00241.1.g00100.1.am.mk, Zpz_sc00533.1.g00200.1.sm.mk, Zpz_sc04437.1.g00010.1.am.mk, Zpz_sc00659.1.g00130.1.sm.mk, Zpz_sc02317.1.g00110.1.am.mk, Zpz_sc00368.1.g00240.1.sm.mkhc, Zpz_sc00426.1.g00140.1.sm.mk, Zpz_sc05267.1.g00010.1.am.mk, Zpz_sc00302.1.g00250.1.am.mk, Zpz_sc00115.1.g00390.1.am.mk, Zpz_sc00267.1.g00410.1.am.mkhc, Zpz_sc00443.1.g00090.1.am.mk, Zpz_sc01802.1.g00080.1.am.mk, Zpz_sc03961.1.g00030.1.am.mk, Zpz_sc02510.1.g00040.1.am.mk, Zpz_sc00260.1.g00150.1.sm.mk, Zpz_sc00160.1.g00230.1.am.mkhc, Zpz_sc00410.1.g00070.1.am.mk, Zpz_sc02182.1.g00060.1.sm.mk, Zpz_sc00418.1.g00260.1.sm.mkhc, Zpz_sc01000.1.g00010.1.am.mk, Zpz_sc01307.1.g00180.1.am.mkhc, Zpz_sc01928.1.g00060.1.sm.mk, Zpz_sc03183.1.g00040.1.am.mk, Zpz_sc00879.1.g00130.1.sm.mk,
Zpz_sc01757.1.g00020.1.am.mk, Zpz_sc01484.1.g00040.1.sm.mkhc, Zpz_sc04265.1.g00040.1.sm.mkhc, Zpz_sc02204.1.g00020.1.sm.mkhc, Zpz_sc07277.1.g00010.1.am.mk, Zpz_sc01087.1.g00190.1.sm.mkhc, Zpz_sc01305.1.g00110.1.sm.mk, Zpz_sc00398.1.g00150.1.sm.mkhc, Zpz_sc00095.1.g00070.1.am.mk, Zpz_sc03226.1.g00040.1.am.mk, Zpz_sc01093.1.g00110.1.sm.mkhc, Zpz_sc00620.1.g00220.1.sm.mkhc, Zpz_sc00727.1.g00010.1.am.mk, Zpz_sc03019.1.g00010.1.am.mk, Zpz_sc00753.1.g00080.1.am.mk, Zpz_sc01280.1.g00080.1.sm.mkhc, Zpz_sc00510.1.g00010.1.es.mkhc, Zpz_sc00074.1.g00320.1.sm.mk, Zpz_sc00385.1.g00120.1.sm.mk, Zpz_sc00866.1.g00040.1.am.mk, Zpz_sc00423.1.g00180.1.sm.mk, Zpz_sc01310.1.g00150.1.sm.mk, Zpz_sc00475.1.g00110.1.sm.mkhc, Zpz_sc01206.1.g00030.1.sm.mk, Zpz_sc01707.1.g00200.1.am.mk,
Zpz_sc03992.1.g00020.1.am.mkhc, Zpz_sc01421.1.g00030.1.am.mk, Zpz_sc00002.1.g00450.1.am.mkhc, Zpz_sc00655.1.g00050.1.am.mk, Zpz_sc02157.1.g00010.1.am.mk, Zpz_sc01842.1.g00010.1.sm.mkhc, Zpz_sc00490.1.g00030.1.am.mk, Zpz_sc03159.1.g00010.1.sm.mk, Zpz_sc02188.1.g00050.1.sm.mkhc, Zpz_sc00048.1.g00090.1.am.mk, Zpz_sc00421.1.g00250.1.am.mk, Zpz_sc02201.1.g00030.1.am.mk, Zpz_sc06186.1.g00010.1.am.mk, Zpz_sc01912.1.g00110.1.am.mk, Zpz_sc00956.1.g00070.1.sm.mk, Zpz_sc00148.1.g00280.1.sm.mkhc, Zpz_sc00665.1.g00020.1.sm.mkhc, Zpz_sc00588.1.g00200.1.sm.mkhc, Zpz_sc00266.1.g00410.1.sm.mkhc, Zpz_sc00034.1.g00660.1.am.mk, Zpz_sc03982.1.g00010.1.am.mk, Zpz_sc00347.1.g00200.1.am.mk, Zpz_sc01637.1.g00080.1.sm.mkhc, Zpz_sc00003.1.g01080.1.sm.mkhc, Zpz_sc01220.1.g00160.1.am.mk,
Zpz_sc02125.1.g00120.1.am.mk, Zpz_sc05700.1.g00010.1.am.mk, Zpz_sc01507.1.g00070.1.am.mk, Zpz_sc01575.1.g00050.1.am.mk, Zpz_sc00560.1.g00340.1.sm.mk, Zpz_sc02331.1.g00130.1.am.mk, Zpz_sc02250.1.g00080.1.am.mk, Zpz_sc01709.1.g00100.1.am.mk, Zpz_sc01877.1.g00080.1.am.mk, Zpz_sc00080.1.g00090.1.am.mk, Zpz_sc03831.1.g00020.1.am.mk, Zpz_sc04238.1.g00030.1.sm.mk, Zpz_sc02154.1.g00040.1.am.mk, Zpz_sc01196.1.g00040.1.am.mk, Zpz_sc00064.1.g00480.1.sm.mkhc, Zpz_sc06722.1.g00010.1.sm.mkhc, Zpz_sc01373.1.g00180.1.sm.mkhc, Zpz_sc05092.1.g00020.1.sm.mkhc, Zpz_sc03102.1.g00050.1.sm.mk, Zpz_sc00085.1.g00090.1.am.mk, Zpz_sc00127.1.g00380.1.sm.mkhc, Zpz_sc03548.1.g00040.1.sm.mk, Zpz_sc00149.1.g00120.1.am.mkhc, Zpz_sc00195.1.g00250.1.es.mkhc, Zpz_sc00463.1.g00080.1.am.mk,
Zpz_sc00099.1.g00290.1.sm.mk, Zpz_sc00423.1.g00250.1.am.mk, Zpz_sc01598.1.g00120.1.am.mk, Zpz_sc00158.1.g00500.1.sm.mk, Zpz_sc00535.1.g00330.1.am.mk, Zpz_sc00657.1.g00380.1.am.mkhc, Zpz_sc00011.1.g00440.1.am.mk, Zpz_sc01085.1.g00130.1.am.mk, Zpz_sc01663.1.g00090.1.sm.mkhc, Zpz_sc00529.1.g00090.1.sm.mkhc, Zpz_sc00876.1.g00170.1.am.mk, Zpz_sc03574.1.g00040.1.am.mk, Zpz_sc04053.1.g00010.1.sm.mk, Zpz_sc01850.1.g00110.1.am.mkhc, Zpz_sc01442.1.g00010.1.sm.mkhc, Zpz_sc02535.1.g00070.1.sm.mkhc, Zpz_sc00018.1.g00690.1.am.mk, Zpz_sc00426.1.g00030.1.sm.mkhc, Zpz_sc02634.1.g00070.1.am.mk, Zpz_sc00150.1.g00250.1.am.mk, Zpz_sc00717.1.g00300.1.sm.mk, Zpz_sc00181.1.g00160.1.am.mkhc, Zpz_sc00179.1.g00050.1.sm.mk, Zpz_sc04956.1.g00040.1.sm.mk, Zpz_sc04672.1.g00040.1.am.mk,
Zpz_sc00050.1.g00750.1.am.mk, Zpz_sc01188.1.g00010.1.am.mk, Zpz_sc03127.1.g00010.1.sm.mk, Zpz_sc00017.1.g01380.1.am.mk, Zpz_sc01838.1.g00090.1.sm.mkhc, Zpz_sc00627.1.g00300.1.sm.mkhc, Zpz_sc00987.1.g00110.1.sm.mk, Zpz_sc03834.1.g00020.1.sm.mkhc, Zpz_sc00708.1.g00110.1.am.mk, Zpz_sc01684.1.g00020.1.am.mk, Zpz_sc01360.1.g00150.1.sm.mk, Zpz_sc00196.1.g00170.1.sm.mkhc, Zpz_sc02244.1.g00050.1.am.mk, Zpz_sc00049.1.g00310.1.sm.mkhc, Zpz_sc04280.1.g00020.1.am.mk, Zpz_sc00073.1.g00050.1.sm.mkhc, Zpz_sc00946.1.g00190.1.sm.mkhc, Zpz_sc00290.1.g00220.1.sm.mkhc, Zpz_sc04904.1.g00010.1.sm.mk, Zpz_sc01517.1.g00020.1.am.mkhc, Zpz_sc00192.1.g00390.1.am.mk, Zpz_sc01224.1.g00180.1.am.mk, Zpz_sc00337.1.g00230.1.am.mk, Zpz_sc03514.1.g00010.1.am.mk, Zpz_sc00103.1.g00650.1.am.mkhc,
Zpz_sc01252.1.g00060.1.am.mkhc, Zpz_sc01552.1.g00140.1.sm.mk, Zpz_sc00321.1.g00270.1.am.mk, Zpz_sc01413.1.g00070.1.am.mk, Zpz_sc02685.1.g00060.1.am.mk, Zpz_sc00398.1.g00180.1.sm.mk, Zpz_sc00463.1.g00110.1.am.mk, Zpz_sc02819.1.g00020.1.am.mk, Zpz_sc02056.1.g00080.1.sm.mkhc, Zpz_sc01487.1.g00050.1.sm.mk, Zpz_sc01345.1.g00050.1.sm.mkhc, Zpz_sc03286.1.g00020.1.am.mk, Zpz_sc01645.1.g00040.1.am.mk, Zpz_sc00014.1.g00260.1.am.mk, Zpz_sc01605.1.g00120.1.am.mk, Zpz_sc02391.1.g00010.1.sm.mkhc, Zpz_sc04746.1.g00020.1.am.mk, Zpz_sc00155.1.g00020.1.am.mkhc, Zpz_sc02176.1.g00070.1.am.mk, Zpz_sc02913.1.g00050.1.sm.mkhc, Zpz_sc00581.1.g00060.1.sm.mk, Zpz_sc00111.1.g00330.1.sm.mkhc, Zpz_sc01024.1.g00040.1.sm.mk, Zpz_sc01289.1.g00130.1.am.mk, Zpz_sc00465.1.g00150.1.sm.mkhc

Regulon: Zpz_sc00110.1.g00170.1.am.mk targets
